L-methionine biosynthesis via de novo pathway in Arcticibacterium luteifluviistationis

Class: Amino-acid biosynthesis. Proteins placed by automatic annotation (unreviewed entries).

Sub-pathway: L-homoserine from L-aspartate
Step 1 of 3: aspartate kinase (EC 2.7.2.4). Genes: DJ013_16725 (A0A2Z4GF94)
  L-aspartate + ATP = 4-phospho-L-aspartate + ADP [RHEA:23776]
Step 1 of 3: aspartate kinase (EC 2.7.2.4); homoserine dehydrogenase (EC 1.1.1.3). Genes: DJ013_08560 (A0A2Z4GAW4)
  L-aspartate + ATP = 4-phospho-L-aspartate + ADP [RHEA:23776]
  L-homoserine + NAD(+) = L-aspartate 4-semialdehyde + NADH + H(+) [RHEA:15757]
  L-homoserine + NADP(+) = L-aspartate 4-semialdehyde + NADPH + H(+) [RHEA:15761]
Step 2 of 3: aspartate-semialdehyde dehydrogenase (EC 1.2.1.11). Genes: asd (DJ013_16750, A0A2Z4GEH6)
  L-aspartate 4-semialdehyde + phosphate + NADP(+) = 4-phospho-L-aspartate + NADPH + H(+) [RHEA:24284]

Sub-pathway: L-methionine from L-homocysteine (MetE route)
Step 1 of 1: 5-methyltetrahydropteroyltriglutamate--homocysteine S-methyltransferase (EC 2.1.1.14). Genes: metE (DJ013_21965, A0A2Z4GHG9)
  5-methyltetrahydropteroyltri-L-glutamate + L-homocysteine = tetrahydropteroyltri-L-glutamate + L-methionine [RHEA:21196]

Sub-pathway: L-methionine from L-homocysteine (MetH route)
Step 1 of 1: methionine synthase (EC 2.1.1.13). Genes: DJ013_01900 (A0A2Z4G764)
  (6S)-5-methyl-5,6,7,8-tetrahydrofolate + L-homocysteine = (6S)-5,6,7,8-tetrahydrofolate + L-methionine [RHEA:11172]

Sub-pathway: O-acetyl-L-homoserine from L-homoserine
Step 1 of 1: homoserine O-acetyltransferase (EC 2.3.1.31). Genes: metX (DJ013_21280, A0A2Z4GGR3)
  L-homoserine + acetyl-CoA = O-acetyl-L-homoserine + CoA [RHEA:13701]
